# Peptidoglycan biosynthesis - Ralstonia syzygii subsp. celebesensis
KEGG pathway rsg00550
Organism: Ralstonia syzygii subsp. celebesensis (Prokaryotes > Bacteria > Betaproteobacteria > Ralstonia)
Genes are placed on KEGG's reference pathway by orthology. The organism may not use every step.
Only part of this genome's gene assignments is listed here.
Class: Metabolism > Glycan biosynthesis and metabolism

## Reactions
- UDP-N-acetyl-alpha-D-glucosamine => UDP-N-acetyl-3-(1-carboxyvinyl)-D-glucosamine. Phosphoenolpyruvate + UDP-N-acetyl-alpha-D-glucosamine <=> UDP-N-acetyl-3-(1-carboxyvinyl)-D-glucosamine + Orthophosphate (R00660, EC 2.5.1.7). Catalysed by UDP-N-acetylglucosamine 1-carboxyvinyltransferase: murA (JK151_15820).
- UDP-N-acetyl-3-(1-carboxyvinyl)-D-glucosamine => UDP-N-acetylmuramate. UDP-N-acetylmuramate + NAD+ <=> UDP-N-acetyl-3-(1-carboxyvinyl)-D-glucosamine + NADH + H+ (R03191, EC 1.3.1.98). Catalysed by UDP-N-acetylmuramate dehydrogenase: murB (JK151_07615).
- UDP-N-acetylmuramate => UDP-N-acetylmuramoyl-L-alanine. ATP + UDP-N-acetylmuramate + L-Alanine <=> ADP + Orthophosphate + UDP-N-acetylmuramoyl-L-alanine (R03193, EC 6.3.2.8). Catalysed by UDP-N-acetylmuramate--alanine ligase: JK151_15190.
- UDP-N-acetylmuramoyl-L-alanine => UDP-N-acetylmuramoyl-L-alanyl-D-glutamate. ATP + UDP-N-acetylmuramoyl-L-alanine + D-Glutamate <=> ADP + Orthophosphate + UDP-N-acetylmuramoyl-L-alanyl-D-glutamate (R02783, EC 6.3.2.9). Catalysed by UDP-N-acetylmuramoylalanine--D-glutamate ligase: JK151_15205.
- UDP-N-acetylmuramoyl-L-alanyl-gamma-D-glutamyl-L-lysine + D-Alanyl-D-alanine => UDPMurNAc(oyl-L-Ala-D-gamma-Glu-L-Lys-D-Ala-D-Ala). ATP + UDP-N-acetylmuramoyl-L-alanyl-gamma-D-glutamyl-L-lysine + D-Alanyl-D-alanine <=> ADP + Orthophosphate + UDPMurNAc(oyl-L-Ala-D-gamma-Glu-L-Lys-D-Ala-D-Ala) (R04573, EC 6.3.2.10). Catalysed by UDP-N-acetylmuramoyl-tripeptide--D-alanyl-D-alanine ligase: JK151_15215.
- UDPMurNAc(oyl-L-Ala-D-gamma-Glu-L-Lys-D-Ala-D-Ala) + di-trans,poly-cis-Undecaprenyl phosphate => MurAc(oyl-L-Ala-D-gamma-Glu-L-Lys-D-Ala-D-Ala)-diphospho-undecaprenol. UDPMurNAc(oyl-L-Ala-D-gamma-Glu-L-Lys-D-Ala-D-Ala) + di-trans,poly-cis-Undecaprenyl phosphate <=> UMP + MurAc(oyl-L-Ala-D-gamma-Glu-L-Lys-D-Ala-D-Ala)-diphospho-undecaprenol (R05629, EC 2.7.8.13). Catalysed by phospho-N-acetylmuramoyl-pentapeptide-transferase: JK151_15210.
- UDP-N-acetylmuramoyl-L-alanyl-D-glutamate => UDP-N-acetylmuramoyl-L-alanyl-gamma-D-glutamyl-meso-2,6-diaminopimelate. ATP + UDP-N-acetylmuramoyl-L-alanyl-D-glutamate + meso-2,6-Diaminoheptanedioate <=> ADP + Orthophosphate + UDP-N-acetylmuramoyl-L-alanyl-gamma-D-glutamyl-meso-2,6-diaminopimelate (R02788, EC 6.3.2.13). Catalysed by UDP-N-acetylmuramoyl-L-alanyl-D-glutamate--2,6-diaminopimelate ligase: JK151_15220.
- UDP-N-acetylmuramoyl-L-alanyl-gamma-D-glutamyl-meso-2,6-diaminopimelate + D-Alanyl-D-alanine => UDP-N-acetylmuramoyl-L-alanyl-D-glutamyl-6-carboxy-L-lysyl-D-alanyl-D-alanine. ATP + UDP-N-acetylmuramoyl-L-alanyl-gamma-D-glutamyl-meso-2,6-diaminopimelate + D-Alanyl-D-alanine <=> ADP + Orthophosphate + UDP-N-acetylmuramoyl-L-alanyl-D-glutamyl-6-carboxy-L-lysyl-D-alanyl-D-alanine (R04617, EC 6.3.2.10). Catalysed by UDP-N-acetylmuramoyl-tripeptide--D-alanyl-D-alanine ligase: JK151_15215.
- UDP-N-acetylmuramoyl-L-alanyl-D-glutamyl-6-carboxy-L-lysyl-D-alanyl-D-alanine + di-trans,poly-cis-Undecaprenyl phosphate => Undecaprenyl-diphospho-N-acetylmuramoyl-L-alanyl-D-glutamyl-meso-2,6-diaminopimeloyl-D-alanyl-D-alanine. UDP-N-acetylmuramoyl-L-alanyl-D-glutamyl-6-carboxy-L-lysyl-D-alanyl-D-alanine + di-trans,poly-cis-Undecaprenyl phosphate <=> UMP + Undecaprenyl-diphospho-N-acetylmuramoyl-L-alanyl-D-glutamyl-meso-2,6-diaminopimeloyl-D-alanyl-D-alanine (R05630, EC 2.7.8.13). Catalysed by phospho-N-acetylmuramoyl-pentapeptide-transferase: JK151_15210.
- UDP-N-acetyl-3-(1-carboxyvinyl)-D-glucosamine => UDP-N-acetylmuramate. UDP-N-acetylmuramate + NADP+ <=> UDP-N-acetyl-3-(1-carboxyvinyl)-D-glucosamine + NADPH + H+ (R03192, EC 1.3.1.98). Catalysed by UDP-N-acetylmuramate dehydrogenase: murB.
- D-Alanine <=> D-Alanyl-D-alanine. ATP + 2 D-Alanine <=> ADP + Orthophosphate + D-Alanyl-D-alanine (R01150, EC 6.3.2.4). Catalysed by D-alanine-D-alanine ligase: JK151_15185.
- trans,trans-Farnesyl diphosphate => di-trans,poly-cis-Undecaprenyl diphosphate. trans,trans-Farnesyl diphosphate + 8 Isopentenyl diphosphate <=> di-trans,poly-cis-Undecaprenyl diphosphate + 8 Diphosphate (R06447, EC 2.5.1.31). Catalysed by undecaprenyl diphosphate synthase: uppS (JK151_11370).
- di-trans,poly-cis-Undecaprenyl diphosphate => di-trans,poly-cis-Undecaprenyl phosphate. di-trans,poly-cis-Undecaprenyl diphosphate + H2O <=> di-trans,poly-cis-Undecaprenyl phosphate + Orthophosphate (R05627, EC 3.6.1.27). Catalysed by undecaprenyl-diphosphatase: JK151_04545; undecaprenyl-diphosphatase: JK151_03140.

## Other genes on the map
- JK151_15225: penicillin-binding protein 2 [K03587; EC 3.4.16.4]
- ftsW (JK151_15200): peptidoglycan glycosyltransferase [K03588; EC 2.4.99.28]
- JK151_15935: penicillin-binding protein 1A [K05366; EC 2.4.99.28, 3.4.16.4]
- mrdA (JK151_02175): penicillin-binding protein 2 [K05515; EC 3.4.16.4]
- rodA (JK151_02180): peptidoglycan glycosyltransferase [K05837; EC 2.4.99.28]
- JK151_03740: D-alanyl-D-alanine carboxypeptidase [K07258; EC 3.4.16.4]
- dacB (JK151_05515): D-alanyl-D-alanine carboxypeptidase/D-alanyl-D-alanine-endopeptidase [K07259; EC 3.4.16.4, 3.4.21.-]
